Organism: Melospiza melodia. Proteins placed by automatic annotation (unreviewed entries).

Member: diacylglycerol kinase (ATP) (EC 2.7.1.107). Genes: Dgkh (MELMEL_R00573, A0A7K4PFG7)
  a 1,2-diacyl-sn-glycerol + ATP = a 1,2-diacyl-sn-glycero-3-phosphate + ADP + H(+) [RHEA:10272]
  1,2-di-(9Z-octadecenoyl)-sn-glycerol + ATP = 1,2-di-(9Z-octadecenoyl)-sn-glycero-3-phosphate + ADP + H(+) [RHEA:40327]
Member: diacylglycerol kinase (ATP) (EC 2.7.1.107). Genes: Dgki (MELMEL_R07255, A0A7K4PRS5)
  a 1,2-diacyl-sn-glycerol + ATP = a 1,2-diacyl-sn-glycero-3-phosphate + ADP + H(+) [RHEA:10272]
  1,2-di-(9Z-octadecenoyl)-sn-glycerol + ATP = 1,2-di-(9Z-octadecenoyl)-sn-glycero-3-phosphate + ADP + H(+) [RHEA:40327]
  1-octadecanoyl-2-(5Z,8Z,11Z,14Z-eicosatetraenoyl)-sn-glycerol + ATP = 1-octadecanoyl-2-(5Z,8Z,11Z,14Z-eicosatetraenoyl)-sn-glycero-3-phosphate + ADP + H(+) [RHEA:40323]
Member: diacylglycerol kinase (ATP) (EC 2.7.1.107). Genes: Dgkb_1 (MELMEL_R02303, A0A7K4Q834)
  a 1,2-diacyl-sn-glycerol + ATP = a 1,2-diacyl-sn-glycero-3-phosphate + ADP + H(+) [RHEA:10272]
  1,2-di-(9Z-octadecenoyl)-sn-glycerol + ATP = 1,2-di-(9Z-octadecenoyl)-sn-glycero-3-phosphate + ADP + H(+) [RHEA:40327]
  1-octadecanoyl-2-(5Z,8Z,11Z,14Z-eicosatetraenoyl)-sn-glycerol + ATP = 1-octadecanoyl-2-(5Z,8Z,11Z,14Z-eicosatetraenoyl)-sn-glycero-3-phosphate + ADP + H(+) [RHEA:40323]
  1,2-didecanoyl-sn-glycerol + ATP = 1,2-didecanoyl-sn-glycero-3-phosphate + ADP + H(+) [RHEA:43428]
Member: diacylglycerol kinase (ATP) (EC 2.7.1.107); alkylglycerol kinase (EC 2.7.1.93). Genes: Dgkq (MELMEL_R05696, A0A7K4PC59)
  a 1,2-diacyl-sn-glycerol + ATP = a 1,2-diacyl-sn-glycero-3-phosphate + ADP + H(+) [RHEA:10272]
  1,2-di-(9Z-octadecenoyl)-sn-glycerol + ATP = 1,2-di-(9Z-octadecenoyl)-sn-glycero-3-phosphate + ADP + H(+) [RHEA:40327]
  1-octadecanoyl-2-(5Z,8Z,11Z,14Z-eicosatetraenoyl)-sn-glycerol + ATP = 1-octadecanoyl-2-(5Z,8Z,11Z,14Z-eicosatetraenoyl)-sn-glycero-3-phosphate + ADP + H(+) [RHEA:40323]
  1-O-alkyl-2-acyl-sn-glycerol + ATP = 1-O-alkyl-2-acyl-sn-glycero-3-phosphate + ADP + H(+) [RHEA:44072]
  a 1-O-alkyl-sn-glycerol + ATP = a 1-O-alkyl-sn-glycero-3-phosphate + ADP + H(+) [RHEA:16937]
  1-O-hexadecyl-2-acetyl-sn-glycerol + ATP = 1-O-hexadecyl-2-acetyl-sn-glycero-3-phosphate + ADP + H(+) [RHEA:41676]
  1-O-hexadecyl-sn-glycerol + ATP = 1-O-hexadecyl-sn-glycero-3-phosphate + ADP + H(+) [RHEA:41672]
Member: diacylglycerol kinase (ATP) (EC 2.7.1.107). Genes: Dgkd (MELMEL_R11881, A0A7K4PAC2)
  1,2-di-(9Z-octadecenoyl)-sn-glycerol + ATP = 1,2-di-(9Z-octadecenoyl)-sn-glycero-3-phosphate + ADP + H(+) [RHEA:40327]
  a 1,2-diacyl-sn-glycerol + ATP = a 1,2-diacyl-sn-glycero-3-phosphate + ADP + H(+) [RHEA:10272]
Member: diacylglycerol kinase (ATP) (EC 2.7.1.107); ceramide kinase (EC 2.7.1.138); acylglycerol kinase (EC 2.7.1.94). Genes: Agk (MELMEL_R07256, A0A7K4PRU7)
  1,2-di-(9Z-octadecenoyl)-sn-glycerol + ATP = 1,2-di-(9Z-octadecenoyl)-sn-glycero-3-phosphate + ADP + H(+) [RHEA:40327]
  a 1,2-diacyl-sn-glycerol + ATP = a 1,2-diacyl-sn-glycero-3-phosphate + ADP + H(+) [RHEA:10272]
  a 1-acyl-sn-glycerol + ATP = a 1-acyl-sn-glycero-3-phosphate + ADP + H(+) [RHEA:33747]
  1-(5Z,8Z,11Z,14Z-eicosatetraenoyl)-sn-glycerol + ATP = 1-(5Z,8Z,11Z,14Z-eicosatetraenoyl)-sn-glycero-3-phosphate + ADP + H(+) [RHEA:43328]
  1-(9Z-octadecenoyl)-sn-glycerol + ATP = 1-(9Z-octadecenoyl)-sn-glycero-3-phosphate + ADP + H(+) [RHEA:41079]
  an N-acylsphing-4-enine + ATP = an N-acylsphing-4-enine 1-phosphate + ADP + H(+) [RHEA:17929]
  a 2-acylglycerol + ATP = a 2-acyl-sn-glycerol 3-phosphate + ADP + H(+) [RHEA:39847]
  1-hexadecanoyl-sn-glycerol + ATP = 1-hexadecanoyl-sn-glycero-3-phosphate + ADP + H(+) [RHEA:43308]
  N-(hexanoyl)sphing-4-enine + ATP = N-hexanoylsphing-4-enine 1-phosphate + ADP + H(+) [RHEA:43312]
  2-(5Z,8Z,11Z,14Z-eicosatetraenoyl)-glycerol + ATP = 2-(5Z,8Z,11Z,14Z-eicosatetraenoyl)-sn-glycero-3-phosphate + ADP + H(+) [RHEA:43316]
  a monoacylglycerol + ATP = a monoacyl-sn-glycero-3-phosphate + ADP + H(+) [RHEA:19293]
Member: diacylglycerol kinase (ATP) (EC 2.7.1.107); alkylglycerol kinase (EC 2.7.1.93). Genes: Dgkz (MELMEL_R01667, A0A7K4PC06)
  1,2-di-(9Z-octadecenoyl)-sn-glycerol + ATP = 1,2-di-(9Z-octadecenoyl)-sn-glycero-3-phosphate + ADP + H(+) [RHEA:40327]
  a 1,2-diacyl-sn-glycerol + ATP = a 1,2-diacyl-sn-glycero-3-phosphate + ADP + H(+) [RHEA:10272]
  1-octadecanoyl-2-(5Z,8Z,11Z,14Z-eicosatetraenoyl)-sn-glycerol + ATP = 1-octadecanoyl-2-(5Z,8Z,11Z,14Z-eicosatetraenoyl)-sn-glycero-3-phosphate + ADP + H(+) [RHEA:40323]
  1,2-didecanoyl-sn-glycerol + ATP = 1,2-didecanoyl-sn-glycero-3-phosphate + ADP + H(+) [RHEA:43428]
  a 1-O-alkyl-sn-glycerol + ATP = a 1-O-alkyl-sn-glycero-3-phosphate + ADP + H(+) [RHEA:16937]
  1-O-hexadecyl-sn-glycerol + ATP = 1-O-hexadecyl-sn-glycero-3-phosphate + ADP + H(+) [RHEA:41672]
  1-O-alkyl-2-acyl-sn-glycerol + ATP = 1-O-alkyl-2-acyl-sn-glycero-3-phosphate + ADP + H(+) [RHEA:44072]
  1-O-hexadecyl-2-acetyl-sn-glycerol + ATP = 1-O-hexadecyl-2-acetyl-sn-glycero-3-phosphate + ADP + H(+) [RHEA:41676]
  1-O-hexadecyl-2-(5Z,8Z,11Z,14Z-eicosatetraenoyl)-sn-glycerol + ATP = 1-O-hexadecyl-2-(5Z,8Z,11Z,14Z-eicosatetraenoyl)-sn-glycero-3-phosphate + ADP + H(+) [RHEA:40403]
  1-hexadecanoyl-2-(9Z-octadecenoyl)-sn-glycerol + ATP = 1-hexadecanoyl-2-(9Z-octadecenoyl)-sn-glycero-3-phosphate + ADP + H(+) [RHEA:43416]
  1-O-hexadecyl-2-(9Z-octadecenoyl)-sn-glycerol + ATP = 1-O-hexadecyl-2-(9Z-octadecenoyl)-sn-glycero-3-phosphate + ADP + H(+) [RHEA:40407]
  1-eicosanoyl-2-(5Z,8Z,11Z,14Z)-eicosatetraenoyl-sn-glycerol + ATP = 1-eicosanoyl-2-(5Z,8Z,11Z,14Z)-eicosatetraenoyl-sn-glycero-3-phosphate + ADP + H(+) [RHEA:40331]
  1,2-di-(5Z,8Z,11Z,14Z)-eicosatetraenoyl-sn-glycerol + ATP = 1,2-di-(5Z,8Z,11Z,14Z)-eicosatetraenoyl-sn-glycero-3-phosphate + ADP + H(+) [RHEA:40351]
  1-hexadecanoyl-2-(5Z,8Z,11Z,14Z-eicosatetraenoyl)-sn-glycerol + ATP = 1-hexadecanoyl-2-(5Z,8Z,11Z,14Z-eicosatetraenoyl)-sn-glycero-3-phosphate + ADP + H(+) [RHEA:40335]
  1-octadecanoyl-2-(4Z,7Z,10Z,13Z,16Z,19Z-docosahexaenoyl)-sn-glycerol + ATP = 1-octadecanoyl-2-(4Z,7Z,10Z,13Z,16Z,19Z-docosahexaenoyl)-sn-glycero-3-phosphate + ADP + H(+) [RHEA:40359]
  1-octadecanoyl-2-(9Z-octadecenoyl)-sn-glycerol + ATP = 1-octadecanoyl-2-(9Z-octadecenoyl)-sn-glycero-3-phosphate + ADP + H(+) [RHEA:43424]
  1,2-ditetradecanoyl-sn-glycerol + ATP = 1,2-ditetradecanoyl-sn-glycero-3-phosphate + ADP + H(+) [RHEA:43444]
  1-(9Z-octadecenoyl)-2-hexadecanoyl-sn-glycerol + ATP = 1-(9Z)-octadecenoyl-2-hexadecanoyl-sn-glycero-3-phosphate + ADP + H(+) [RHEA:43420]
Member: diacylglycerol kinase (ATP) (EC 2.7.1.107). Genes: Dgke (MELMEL_R13722, A0A7K4PU92)
  1,2-di-(9Z-octadecenoyl)-sn-glycerol + ATP = 1,2-di-(9Z-octadecenoyl)-sn-glycero-3-phosphate + ADP + H(+) [RHEA:40327]
  a 1,2-diacyl-sn-glycerol + ATP = a 1,2-diacyl-sn-glycero-3-phosphate + ADP + H(+) [RHEA:10272]
  1-octadecanoyl-2-(9Z,12Z)-octadecadienoyl-sn-glycerol + ATP = 1-octadecanoyl-2-(9Z,12Z-octadecadienoyl)-sn-glycero-3-phosphate + ADP + H(+) [RHEA:40339]
  1-eicosanoyl-2-(5Z,8Z,11Z,14Z)-eicosatetraenoyl-sn-glycerol + ATP = 1-eicosanoyl-2-(5Z,8Z,11Z,14Z)-eicosatetraenoyl-sn-glycero-3-phosphate + ADP + H(+) [RHEA:40331]
  1-hexadecanoyl-2-(5Z,8Z,11Z,14Z-eicosatetraenoyl)-sn-glycerol + ATP = 1-hexadecanoyl-2-(5Z,8Z,11Z,14Z-eicosatetraenoyl)-sn-glycero-3-phosphate + ADP + H(+) [RHEA:40335]
  1,2-di-(5Z,8Z,11Z,14Z)-eicosatetraenoyl-sn-glycerol + ATP = 1,2-di-(5Z,8Z,11Z,14Z)-eicosatetraenoyl-sn-glycero-3-phosphate + ADP + H(+) [RHEA:40351]
  1,2-di-(9Z,12Z-octadecadienoyl)-sn-glycerol + ATP = 1,2-di-(9Z,12Z-octadecadienoyl)-sn-glycero-3-phosphate + ADP + H(+) [RHEA:40355]

Pathway: glycerolipid metabolism (lipid metabolism) in Melospiza melodia.
